Organism: Chaetura pelagica. Proteins placed by automatic annotation (unreviewed entries).

Other members. Genes: M959_04987 (A0A093BII2), M959_14394 (A0A093DHB9)

Pathway: protein sumoylation (protein modification) in Chaetura pelagica.
